Ubiquinone biosynthesis in Belnapia rosea

Class: Cofactor biosynthesis. Proteins placed by automatic annotation (unreviewed entries).

Member: 4-hydroxybenzoate polyprenyltransferase (EC 2.5.1.39). Genes: ubiA (SAMN04487779_1003219, A0A1G6QWZ7)
  all-trans-octaprenyl diphosphate + 4-hydroxybenzoate = 4-hydroxy-3-(all-trans-octaprenyl)benzoate + diphosphate [RHEA:27782]
Member: 2-methoxy-6-polyprenyl-1,4-benzoquinol methylase (EC 2.1.1.201); demethylmenaquinone methyltransferase (EC 2.1.1.163). Genes: ubiE (SAMN04487779_102525, A0A1G7BHR4)
  a 2-methoxy-6-(all-trans-polyprenyl)benzene-1,4-diol + S-adenosyl-L-methionine = a 5-methoxy-2-methyl-3-(all-trans-polyprenyl)benzene-1,4-diol + S-adenosyl-L-homocysteine + H(+) [RHEA:28286]
  a 2-demethylmenaquinol + S-adenosyl-L-methionine = a menaquinol + S-adenosyl-L-homocysteine + H(+) [RHEA:42640]
Member: 3-demethylubiquinol 3-O-methyltransferase (EC 2.1.1.64); 2-polyprenyl-6-hydroxyphenol methylase (EC 2.1.1.222). Genes: ubiG (SAMN04487779_100515, A0A1G6SI62)
  a 3-demethylubiquinol + S-adenosyl-L-methionine = a ubiquinol + S-adenosyl-L-homocysteine + H(+) [RHEA:44380]
  a 3-(all-trans-polyprenyl)benzene-1,2-diol + S-adenosyl-L-methionine = a 2-methoxy-6-(all-trans-polyprenyl)phenol + S-adenosyl-L-homocysteine + H(+) [RHEA:31411]
Member: 3-demethoxyubiquinol 3-hydroxylase (EC 1.14.99.60). Genes: coq7 (SAMN04487779_1002496, A0A1G6PS87)
  a 5-methoxy-2-methyl-3-(all-trans-polyprenyl)benzene-1,4-diol + AH2 + O2 = a 3-demethylubiquinol + A + H2O [RHEA:50908]
Other members. Genes: SAMN04487779_101937 (A0A1G7ABX9)
